Glutathione biosynthesis in Plasmodium chabaudi chabaudi

Class: Sulfur metabolism. Proteins placed by automatic annotation (unreviewed entries).

Sub-pathway: glutathione from L-cysteine and L-glutamate
Step 2 of 2: glutathione synthase (EC 6.3.2.3). Genes: PCHAS_1111400 (A0A4V0K992)
  gamma-L-glutamyl-L-cysteine + glycine + ATP = glutathione + ADP + phosphate + H(+) [RHEA:13557]

Not placed at a step:
Other members. Genes: PCHAS_0820100 (A0A4V0K625)
